Oxidative phosphorylation - Aggregatibacter sp. oral taxon 513
KEGG pathway agj00190
Organism: Aggregatibacter sp. oral taxon 513 (Prokaryotes > Bacteria > other Gammaproteobacteria > Aggregatibacter)
Derived from the reference map by orthology, which does not show that the pathway is active here.
Class: Metabolism > Energy metabolism

[Reactions]
* Succinate + Quinone => Fumarate + Hydroquinone. Quinone + Succinate <=> Hydroquinone + Fumarate (R02164, EC 1.3.5.1). Catalysed by succinate dehydrogenase flavoprotein subunit: frdA (J5A60_02580); succinate dehydrogenase iron-sulfur subunit: J5A60_02575; succinate dehydrogenase subunit C: frdC (J5A60_02570); succinate dehydrogenase subunit D: frdD (J5A60_02565).

[Other genes on the map]
* J5A60_04300: NAD(P)/FAD-dependent oxidoreductase [K03885; EC 1.6.5.9]
* J5A60_06560: cytochrome ubiquinol oxidase subunit I [K00425; EC 7.1.1.7]
* cydB (J5A60_06555): cytochrome d ubiquinol oxidase subunit II [K00426; EC 7.1.1.7]
* atpA (J5A60_09205): F0F1 ATP synthase subunit alpha [K02111; EC 7.1.2.2, 7.2.2.1]
* atpD (J5A60_09195): F0F1 ATP synthase subunit beta [K02112; EC 7.1.2.2, 7.2.2.1]
* atpG (J5A60_09200): F0F1 ATP synthase subunit gamma [K02115]
* atpH (J5A60_09210): F0F1 ATP synthase subunit delta [K02113]
* atpC (J5A60_09190): F0F1 ATP synthase subunit epsilon [K02114]
* atpB (J5A60_09225): F0F1 ATP synthase subunit A [K02108]
* atpF (J5A60_09215): F0F1 ATP synthase subunit B [K02109]
* atpE (J5A60_09220): F0F1 ATP synthase subunit C [K02110]
* ppa (J5A60_01410): inorganic diphosphatase [K01507; EC 3.6.1.1]

[Modules complete in this genome]
* Fumarate reductase, prokaryotes (M00150)
* F-type ATPase, prokaryotes and chloroplasts (M00157)
